Mycolic acid biosynthesis - Shewanella spartinae
KEGG pathway sspa00074
Organism: Shewanella spartinae (Prokaryotes > Bacteria > other Gammaproteobacteria > Shewanella)
The steps and any description are KEGG's general ones. This genome's genes are matched to them by orthology.
Class: Metabolism > Lipid metabolism

## Reactions
- Malonyl-CoA + Acyl-carrier protein => Malonyl-[acyl-carrier protein]. Malonyl-CoA + Acyl-carrier protein <=> CoA + Malonyl-[acyl-carrier protein] (R01626, EC 2.3.1.39). Catalysed by [acyl-carrier-protein] S-malonyltransferase: fabD (K0I31_08310).
- Apo-[acyl-carrier protein] => Acyl-carrier protein. CoA + Apo-[acyl-carrier protein] <=> Adenosine 3',5'-bisphosphate + Acyl-carrier protein (R01625, EC 2.7.8.7). Catalysed by holo-[acyl-carrier protein] synthase: acpS (K0I31_05335).

## Other genes on the map
- K0I31_06650: acyl carrier protein [K02078]
- acpP (K0I31_08320): acyl carrier protein [K02078]
- K0I31_18180: acyl carrier protein [K02078]
- K0I31_18185: acyl carrier protein [K02078]
